phaeogem Fistulifera solaris: superpathway of nicotine biosynthesis
Organism: Fistulifera solaris
3 reactions and 10 genes.

reaction | equation | compartment | EC | gene rule | PMID
L-ASPARTATE-OXID-RXN: L-aspartate oxidase | L-aspartate + dioxygen -> H+ + 2-iminosuccinate + hydrogen peroxide | cytosol | - | FisN_15Hh182 and FisN_15Lh182 | -
QUINOLINATE-SYNTHA-RXN: quinolinate synthase | 2-iminosuccinate + glycerone phosphate -> quinolinate + 2 H2O + phosphate | cytosol | - | FisN_3Hh117 and FisN_3Lh117 | -
QUINOPRIBOTRANS-RXN: nicotinate-nucleotide pyrophosphorylase | 5-phospho-α-D-ribose 1-diphosphate + quinolinate + 2 H+ -> β-nicotinate D-ribonucleotide + diphosphate + CO2 | cytosol | - | (FisN_16Hh011 and FisN_16Lh011) or (FisN_25Hh217 and FisN_25Lh217) or (FisN_23Lh145 and FisN_23Hh145) or (FisN_15Hh182 and FisN_15Lh182) | -